FMN biosynthesis in Niastella vici

Class: Cofactor biosynthesis. Proteins placed by automatic annotation (unreviewed entries).

Sub-pathway: FMN from riboflavin (ATP route)
Step 1 of 1: riboflavin kinase (EC 2.7.1.26); FAD synthase (EC 2.7.7.2). Genes: A3860_31940 (A0A1V9FT88)
  riboflavin + ATP = FMN + ADP + H(+) [RHEA:14357]
  FMN + ATP + H(+) = FAD + diphosphate [RHEA:17237]
